# Peptidoglycan biosynthesis - Aggregatibacter aphrophilus W10433
KEGG pathway aaz00550
Organism: Aggregatibacter aphrophilus W10433 (Prokaryotes > Bacteria > other Gammaproteobacteria > Aggregatibacter)
The steps and any description are KEGG's general ones. This genome's genes are matched to them by orthology.
Class: Metabolism > Glycan biosynthesis and metabolism

Reactions
* UDP-N-acetyl-alpha-D-glucosamine => UDP-N-acetyl-3-(1-carboxyvinyl)-D-glucosamine. Phosphoenolpyruvate + UDP-N-acetyl-alpha-D-glucosamine <=> UDP-N-acetyl-3-(1-carboxyvinyl)-D-glucosamine + Orthophosphate (R00660, EC 2.5.1.7). Catalysed by UDP-N-acetylglucosamine 1-carboxyvinyltransferase: ADJ80_11090.
* UDP-N-acetyl-3-(1-carboxyvinyl)-D-glucosamine => UDP-N-acetylmuramate. UDP-N-acetylmuramate + NAD+ <=> UDP-N-acetyl-3-(1-carboxyvinyl)-D-glucosamine + NADH + H+ (R03191, EC 1.3.1.98). Catalysed by UDP-N-acetylmuramate dehydrogenase: murB (ADJ80_02730).
* UDP-N-acetylmuramate => UDP-N-acetylmuramoyl-L-alanine. ATP + UDP-N-acetylmuramate + L-Alanine <=> ADP + Orthophosphate + UDP-N-acetylmuramoyl-L-alanine (R03193, EC 6.3.2.8). Catalysed by UDP-N-acetylmuramate--alanine ligase: murC (ADJ80_05550).
* UDP-N-acetylmuramoyl-L-alanine => UDP-N-acetylmuramoyl-L-alanyl-D-glutamate. ATP + UDP-N-acetylmuramoyl-L-alanine + D-Glutamate <=> ADP + Orthophosphate + UDP-N-acetylmuramoyl-L-alanyl-D-glutamate (R02783, EC 6.3.2.9). Catalysed by UDP-N-acetylmuramoylalanine--D-glutamate ligase: murD (ADJ80_05535).
* UDP-N-acetylmuramoyl-L-alanyl-gamma-D-glutamyl-L-lysine + D-Alanyl-D-alanine => UDPMurNAc(oyl-L-Ala-D-gamma-Glu-L-Lys-D-Ala-D-Ala). ATP + UDP-N-acetylmuramoyl-L-alanyl-gamma-D-glutamyl-L-lysine + D-Alanyl-D-alanine <=> ADP + Orthophosphate + UDPMurNAc(oyl-L-Ala-D-gamma-Glu-L-Lys-D-Ala-D-Ala) (R04573, EC 6.3.2.10). Catalysed by UDP-N-acetylmuramoyl-tripeptide--D-alanyl-D-alanine ligase: murF (ADJ80_05525).
* UDPMurNAc(oyl-L-Ala-D-gamma-Glu-L-Lys-D-Ala-D-Ala) + di-trans,poly-cis-Undecaprenyl phosphate => MurAc(oyl-L-Ala-D-gamma-Glu-L-Lys-D-Ala-D-Ala)-diphospho-undecaprenol. UDPMurNAc(oyl-L-Ala-D-gamma-Glu-L-Lys-D-Ala-D-Ala) + di-trans,poly-cis-Undecaprenyl phosphate <=> UMP + MurAc(oyl-L-Ala-D-gamma-Glu-L-Lys-D-Ala-D-Ala)-diphospho-undecaprenol (R05629, EC 2.7.8.13). Catalysed by phospho-N-acetylmuramoyl-pentapeptide-transferase: ADJ80_05530.
* MurAc(oyl-L-Ala-D-gamma-Glu-L-Lys-D-Ala-D-Ala)-diphospho-undecaprenol => Undecaprenyl-diphospho-N-acetylmuramoyl-(N-acetylglucosamine)-L-alanyl-gamma-D-glutamyl-L-lysyl-D-alanyl-D-alanine. MurAc(oyl-L-Ala-D-gamma-Glu-L-Lys-D-Ala-D-Ala)-diphospho-undecaprenol + UDP-N-acetyl-alpha-D-glucosamine <=> Undecaprenyl-diphospho-N-acetylmuramoyl-(N-acetylglucosamine)-L-alanyl-gamma-D-glutamyl-L-lysyl-D-alanyl-D-alanine + UDP (R05662, EC 2.4.1.227). Catalysed by UDP-N-acetylglucosamine--N-acetylmuramyl-(pentapeptide) pyrophosphoryl-undecaprenol N-acetylglucosamine transferase: ADJ80_05545.
* UDP-N-acetylmuramoyl-L-alanyl-D-glutamate => UDP-N-acetylmuramoyl-L-alanyl-gamma-D-glutamyl-meso-2,6-diaminopimelate. ATP + UDP-N-acetylmuramoyl-L-alanyl-D-glutamate + meso-2,6-Diaminoheptanedioate <=> ADP + Orthophosphate + UDP-N-acetylmuramoyl-L-alanyl-gamma-D-glutamyl-meso-2,6-diaminopimelate (R02788, EC 6.3.2.13). Catalysed by UDP-N-acetylmuramoyl-L-alanyl-D-glutamate--2,6-diaminopimelate ligase: murE (ADJ80_05520).
* UDP-N-acetylmuramoyl-L-alanyl-gamma-D-glutamyl-meso-2,6-diaminopimelate + D-Alanyl-D-alanine => UDP-N-acetylmuramoyl-L-alanyl-D-glutamyl-6-carboxy-L-lysyl-D-alanyl-D-alanine. ATP + UDP-N-acetylmuramoyl-L-alanyl-gamma-D-glutamyl-meso-2,6-diaminopimelate + D-Alanyl-D-alanine <=> ADP + Orthophosphate + UDP-N-acetylmuramoyl-L-alanyl-D-glutamyl-6-carboxy-L-lysyl-D-alanyl-D-alanine (R04617, EC 6.3.2.10). Catalysed by UDP-N-acetylmuramoyl-tripeptide--D-alanyl-D-alanine ligase: murF.
* UDP-N-acetylmuramoyl-L-alanyl-D-glutamyl-6-carboxy-L-lysyl-D-alanyl-D-alanine + di-trans,poly-cis-Undecaprenyl phosphate => Undecaprenyl-diphospho-N-acetylmuramoyl-L-alanyl-D-glutamyl-meso-2,6-diaminopimeloyl-D-alanyl-D-alanine. UDP-N-acetylmuramoyl-L-alanyl-D-glutamyl-6-carboxy-L-lysyl-D-alanyl-D-alanine + di-trans,poly-cis-Undecaprenyl phosphate <=> UMP + Undecaprenyl-diphospho-N-acetylmuramoyl-L-alanyl-D-glutamyl-meso-2,6-diaminopimeloyl-D-alanyl-D-alanine (R05630, EC 2.7.8.13). Catalysed by phospho-N-acetylmuramoyl-pentapeptide-transferase: ADJ80_05530.
* Undecaprenyl-diphospho-N-acetylmuramoyl-L-alanyl-D-glutamyl-meso-2,6-diaminopimeloyl-D-alanyl-D-alanine => Undecaprenyl-diphospho-N-acetylmuramoyl-(N-acetylglucosamine)-L-alanyl-D-glutamyl-meso-2,6-diaminopimeloyl-D-alanyl-D-alanine. Undecaprenyl-diphospho-N-acetylmuramoyl-L-alanyl-D-glutamyl-meso-2,6-diaminopimeloyl-D-alanyl-D-alanine + UDP-N-acetyl-alpha-D-glucosamine <=> Undecaprenyl-diphospho-N-acetylmuramoyl-(N-acetylglucosamine)-L-alanyl-D-glutamyl-meso-2,6-diaminopimeloyl-D-alanyl-D-alanine + UDP (R05032, EC 2.4.1.227). Catalysed by UDP-N-acetylglucosamine--N-acetylmuramyl-(pentapeptide) pyrophosphoryl-undecaprenol N-acetylglucosamine transferase: ADJ80_05545.
* UDP-N-acetyl-3-(1-carboxyvinyl)-D-glucosamine => UDP-N-acetylmuramate. UDP-N-acetylmuramate + NADP+ <=> UDP-N-acetyl-3-(1-carboxyvinyl)-D-glucosamine + NADPH + H+ (R03192, EC 1.3.1.98). Catalysed by UDP-N-acetylmuramate dehydrogenase: murB.
* D-Alanine <=> D-Alanyl-D-alanine. ATP + 2 D-Alanine <=> ADP + Orthophosphate + D-Alanyl-D-alanine (R01150, EC 6.3.2.4). Catalysed by D-alanine-D-alanine ligase: ADJ80_05555.
* trans,trans-Farnesyl diphosphate => di-trans,poly-cis-Undecaprenyl diphosphate. trans,trans-Farnesyl diphosphate + 8 Isopentenyl diphosphate <=> di-trans,poly-cis-Undecaprenyl diphosphate + 8 Diphosphate (R06447, EC 2.5.1.31). Catalysed by undecaprenyl diphosphate synthase: ADJ80_00475.

Other genes on the map
* ADJ80_10330: peptidoglycan transglycosylase [K03814; EC 2.4.99.28]
* ADJ80_03705: penicillin-binding protein [K05366; EC 2.4.99.28, 3.4.16.4]
* mrcB (ADJ80_07160): bifunctional glycosyl transferase/transpeptidase [K05365; EC 2.4.99.28, 3.4.16.4]
* ADJ80_05960: penicillin-binding protein [K05367; EC 2.4.99.28]
* ADJ80_00180: penicillin-binding protein 2 [K05515; EC 3.4.16.4]
* ADJ80_05515: peptidoglycan synthase [K03587; EC 3.4.16.4]
* ADJ80_00165: D-alanyl-D-alanine carboxypeptidase [K07258; EC 3.4.16.4]
* ADJ80_08625: D-alanyl-D-alanine carboxypeptidase [K07259; EC 3.4.16.4, 3.4.21.-]
